A KEGG organism pathway
Organism: Typha angustifolia (narrow-leaf cattail) (Eukaryotes > Plants > Monocots > Cattail family)
Projected from a reference pathway through KEGG orthologs, so not all of it need apply to this organism.
Only part of this genome's gene assignments is listed here.

Genes:
140775341: ribonucleases P/MRP protein subunit POP1 isoform X1 [K01164; EC 3.1.26.5]
140760710: 18S ribosomal RNA [K01979]
140760675: 5.8S ribosomal RNA [K01986]
140760679: 5.8S ribosomal RNA [K01986]
140760704: 5.8S ribosomal RNA [K01986]
140762199: casein kinase II subunit beta-1-like isoform X1 [K03115]
140776328: translation initiation factor 6 [K03264]
140768241: probable ribonuclease P/MRP protein subunit POP5 [K03537; EC 3.1.26.5]
140769500: ribonuclease MRP protein subunit POP4 [K03538; EC 3.1.26.5]
140776435: uncharacterized protein [K03539; EC 3.1.26.5]
140773198: RIO kinase 1 [K07178; EC 2.7.11.1]
140769149: RIO kinase 2 [K07179; EC 2.7.11.1]
140766536: 60S ribosomal export protein NMD3 [K07562]
140769192: GTP-binding nuclear protein Ran-A1-like [K07936]
140775530: RNA 3'-terminal phosphate cyclase-like protein [K11108]
140774790: H/ACA ribonucleoprotein complex subunit 1 [K11128]
140777902: H/ACA ribonucleoprotein complex subunit 2 [K11129]
140777698: RNA-binding protein NOB1 [K11883]
140773850: uncharacterized protein [K12845]
140777973: N-acetyltransferase 10 [K14521; EC 2.3.1.-]
140762395: ribosome assembly protein 1 [K14536; EC 3.6.5.-]
140770186: nuclear GTP-binding protein [K14537]
140774407: nuclear GTP-binding protein [K14538]
140763412: large subunit GTPase 1 [K14539; EC 3.6.1.-]
140773218: U3 small nucleolar RNA-associated protein 22 [K14544]
140777106: ribosomal RNA-processing protein 7 [K14545]
140776782: uncharacterized protein [K14546]
140776426: U3 small nucleolar RNA-associated protein 15 [K14549]
140763354: NET1-associated nuclear protein 1 (U3 small nucleolar RNA-associated protein 17) [K14552]
140759731: U3 small nucleolar RNA-associated protein 18 [K14553]
140766967: U3 small nucleolar RNA-associated protein 21 [K14554]
140763491: U3 small nucleolar RNA-associated protein 13 [K14555]
140760966: U3 small nucleolar RNA-associated protein 12 [K14556]
140762233: U3 small nucleolar RNA-associated protein 6 [K14557]
140759689: periodic tryptophan protein 2 [K14558]
140774614: U3 small nucleolar RNA-associated protein MPP10 [K14559]
140771084: U3 small nucleolar ribonucleoprotein protein IMP3 [K14560]
140774625: U3 small nucleolar ribonucleoprotein protein IMP4 [K14561]
140769958: rRNA 2'-O-methyltransferase fibrillarin [K14563; EC 2.1.1.-]
140775927: nucleolar protein 56 [K14564]
140776271: probable nucleolar protein 5-2 [K14565]
140777560: U3 small nucleolar RNA-associated protein 14 [K14567]
140764696: ribosome biogenesis protein BMS1 [K14569]
140771339: cell division control protein 48 homolog C-like [K14571]
140760918: midasin [K14572]
140759353: nucleolar protein 4 [K14573]
140769216: ribosome maturation protein SDO1 [K14574]
140762906: adenylate kinase [K18532; EC 2.7.4.3]

This pathway is Ribosome biogenesis in eukaryotes - Typha angustifolia (narrow-leaf cattail).
KEGG pathway tang03008
Class: Genetic Information Processing > Translation
